Protein biosynthesis > translation initiation > Pre-Initiation Complex (PIC) module > eIF2 Met-tRNA binding factor activity > eIF2-GDP recycling complex (eIF2B) > component eIF2B-epsilon
Sorghum bicolor, MapMan bin assignment (PLAZA 5.0)

Identifier: 17.4.1.2.3.5
Parent bin: Protein biosynthesis > translation initiation > Pre-Initiation Complex (PIC) module > eIF2 Met-tRNA binding factor activity > eIF2-GDP recycling complex (eIF2B)

Genes assigned to this bin (1):
- LOC8084691 (translation initiation factor eIF-2B subunit epsilon)
